A KEGG organism pathway
Organism: Orbus mooreae (Prokaryotes > Bacteria > other Gammaproteobacteria > Orbus)
The steps and any description are KEGG's general ones. This genome's genes are matched to them by orthology.

## Genes
- rpoB (RHO11_07915): (GenBank) DNA-directed RNA polymerase subunit beta [K03043; EC 2.7.7.6]
- rpoC (RHO11_07910): (GenBank) DNA-directed RNA polymerase subunit beta' [K03046; EC 2.7.7.6]
- rpoA (RHO11_10165): (GenBank) DNA-directed RNA polymerase subunit alpha [K03040; EC 2.7.7.6]
- rpoZ (RHO11_12705): (GenBank) DNA-directed RNA polymerase subunit omega [K03060; EC 2.7.7.6]

This pathway is RNA polymerase - Orbus mooreae.
KEGG pathway omo03020
Class: Genetic Information Processing > Transcription
